# Caprolactam degradation - Microbulbifer spongiae
KEGG pathway mspn00930
Organism: Microbulbifer spongiae (Prokaryotes > Bacteria > other Gammaproteobacteria > Microbulbifer)
The steps and any description are KEGG's general ones. This genome's genes are matched to them by orthology.
Only part of this genome's gene assignments is listed here.
Class: Metabolism > Xenobiotics biodegradation and metabolism

[Reactions]
- 5-Carboxy-2-pentenoyl-CoA => (3S)-3-Hydroxyadipyl-CoA. 5-Carboxy-2-pentenoyl-CoA + H2O <=> (3S)-3-Hydroxyadipyl-CoA (R06942, EC 4.2.1.17). Catalysed by 3-hydroxyacyl-CoA dehydrogenase / enoyl-CoA hydratase / 3-hydroxybutyryl-CoA epimerase / enoyl-CoA isomerase: fadB (M8T91_05300).
- (3S)-3-Hydroxyadipyl-CoA => 3-Oxoadipyl-CoA. (3S)-3-Hydroxyadipyl-CoA + NAD+ <=> 3-Oxoadipyl-CoA + NADH + H+ (R06941, EC 1.1.1.35). Catalysed by 3-hydroxyacyl-CoA dehydrogenase / enoyl-CoA hydratase / 3-hydroxybutyryl-CoA epimerase / enoyl-CoA isomerase: fadB.
